EMBL GEMs Enterococcus haemoperoxidus ATCC BAA 382: Folate Metabolism
Organism: Enterococcus haemoperoxidus ATCC BAA 382
11 reactions and 7 genes.
The model file names no subsystems; reactions are grouped by the subsystem or pathway that their identifiers have in BiGG, VMH, KEGG or MetaCyc, so a group may be only a fragment of its pathway.

1. Formate-tetrahydrofolate ligase (FTHFLi), EC 6.3.4.3
   ATP + Formate + 5,6,7,8-Tetrahydrofolate -> 10-Formyltetrahydrofolate + ADP + Phosphate  (cytosol)
   Genes: WP_010762795.1

2. Methenyltetrahydrofolate cyclohydrolase (MTHFC), EC 3.5.4.9
   H2O + 5,10-Methenyltetrahydrofolate <-> 10-Formyltetrahydrofolate + H+  (cytosol)
   Genes: WP_010762845.1

3. Glycolaldehyde dehydrogenase (GCALDD), EC 1.2.1.21
   Glycolaldehyde + H2O + NAD+ -> Glycolate + 2 H+ + NADH  (cytosol)

4. 2-amino-4-hydroxy-6-hydroxymethyldihydropteridine diphosphokinase (HPPK)
   ATP + 2 Amino 4 hydroxy 6 hydroxymethyl 7 8 dihydropteridine -> AMP + H+ + 2 Amino 4 hydroxy 6 hydroxymethyl 7 8 dihydropteridine diphosphate  (cytosol)
   Genes: WP_010763052.1

5. Dihydropteroate synthase (FOLD3), EC 2.5.1.15
   4-Aminobenzoate + 2 Amino 4 hydroxy 6 hydroxymethyl 7 8 dihydropteridine diphosphate -> Dihydropteroate + Diphosphate  (cytosol)
   Genes: WP_010763055.1

6. Methylenetetrahydrofolate dehydrogenase (NADP) (MTHFD), EC 1.5.1.5
   5,10-Methylenetetrahydrofolate + NADP+ <-> 5,10-Methenyltetrahydrofolate + NADPH  (cytosol)
   Genes: WP_010762845.1

7. Tetrahydrofolate aminomethyltransferase (THFAT), EC 2.1.2.10
   H2O + 5,10-Methenyltetrahydrofolate -> 5-Formyltetrahydrofolate + H+  (cytosol)
   Genes: WP_010763352.1

8. 5 formethyltetrahydrofolate cyclo ligase (FTHFCL), EC 6.3.3.2
   5-Formyltetrahydrofolate + ATP -> ADP + 5,10-Methenyltetrahydrofolate + Phosphate  (cytosol)
   Genes: WP_010760498.1

9. Methylenetetrahydrofolate dehydrogenase  NAD (MTHFD2i), EC 1.5.1.15
   5,10-Methylenetetrahydrofolate + NAD+ -> 5,10-Methenyltetrahydrofolate + NADH  (cytosol)

10. 5,10-methylenetetrahydrofolate reductase (NADH) (MTHFR2), EC 1.5.1.20
   2 H+ + 5,10-Methylenetetrahydrofolate + NADH -> 5-Methyltetrahydrofolate + NAD+  (cytosol)
   Genes: WP_010762662.1

11. 5,10-methylenetetrahydrofolate reductase (NADH) (MTHFR2_1), EC 1.5.1.20
   H+ + 5,10-Methylenetetrahydrofolate + NADH -> 5-Methyltetrahydrofolate + NAD+  (cytosol)
   Genes: WP_010762662.1